Glutathione metabolism in Pelotomaculum thermopropionicum (strain DSM 13744 / JCM 10971 / SI)
Subsystem of Path2Models BMID000000141102, a genome-scale metabolic model of Pelotomaculum thermopropionicum (strain DSM 13744 / JCM 10971 / SI). It holds 4 reactions and 2 genes.
The model assigns no subsystems; reactions are grouped by the KEGG pathway of their KEGG reaction, so a group may be only a fragment of its pathway. Arrows are two-way because the pipeline did not curate directions.

- H(+) + 5'-S-methyl-5'-thioadenosine + spermine(4+) ⇌ spermidine(3+) + S-adenosylmethioninaminium in the intracellular. S-adenosylmethioninamine:spermidine 3-aminopropyltransferase (EC 2.5.1.16, 2.5.1.22), encoded by PTH_0945. KEGG R02869.
- H(+) + spermidine(3+) + 5'-S-methyl-5'-thioadenosine ⇌ putrescine + S-adenosylmethioninaminium in the intracellular. S-adenosylmethioninamine:putrescine 3-aminopropyltransferase (EC 2.5.1.16), encoded by PTH_0945. KEGG R01920.
- H(+) + 5'-S-methyl-5'-thioadenosine + aminopropylcadaverine ⇌ S-adenosylmethioninaminium + cadaverine in the intracellular. S-adenosylmethioninamine:cadaverine 3-aminopropyltransferase (EC 2.5.1.16), encoded by PTH_0945. KEGG R08359.
- CO(2) + 2-oxoglutarate + NADPH ⇌ NADP(+) + isocitrate(3-) in the intracellular. Isocitrate:NADP+ oxidoreductase (decarboxylating) (EC 1.1.1.42), encoded by PTH_2517. KEGG R00267.